Sterol Biosynthesis in Dichelobacter nodosus VCS1703A
Subsystem of EMBL GEMs Dichelobacter nodosus VCS1703A, a genome-scale metabolic model of Dichelobacter nodosus VCS1703A. It holds 6 reactions and 2 genes.
The model file names no subsystems; reactions are grouped by the subsystem or pathway that their identifiers have in BiGG, VMH, KEGG or MetaCyc, so a group may be only a fragment of its pathway.

1. Mevalonate kinase  atp, EC 2.7.1.36
   ATP + R Mevalonate => ADP + H+ + R 5 Phosphomevalonate  (cytosol)
   Genes: WP_012030825.1

2. Phosphomevalonate kinase, EC 2.7.4.2
   ATP + R 5 Phosphomevalonate => ADP + R 5 Diphosphomevalonate  (cytosol)

3. Diphosphomevalonate decarboxylase, EC 4.1.1.33
   ATP + R 5 Diphosphomevalonate => ADP + CO2 + Isopentenyl diphosphate + Phosphate  (cytosol)
   Genes: mvaD

4. Mevalonate kinase  ctp, EC 2.7.1.36
   CTP + R Mevalonate => CDP + H+ + R 5 Phosphomevalonate  (cytosol)
   Genes: WP_012030825.1

5. Mevalonate kinase  gtp, EC 2.7.1.36
   GTP + R Mevalonate => GDP + H+ + R 5 Phosphomevalonate  (cytosol)
   Genes: WP_012030825.1

6. Mevalonate kinase  utp, EC 2.7.1.36
   UTP + R Mevalonate => H+ + UDP + R 5 Phosphomevalonate  (cytosol)
   Genes: WP_012030825.1